Target: Anxa2
Organism: Mus musculus (translated from human by orthology)
Identifier: P07356
Protein name: Annexin A2

Regulation collected from pathway and interaction resources:
Src (Proto-oncogene tyrosine-protein kinase Src) activates Anxa2 [BEL-Large-Corpus, HPRD, PhosphoPoint, PhosphoSite, REACH, RLIMS-P, SIGNOR, SPIKE, Sparser, dbPTM, iPTMnet, phosphoELM; PMID 11106497, 2143014, 2415974, 2456953, 88296872, 15212693, 15302870, 20607799, 21237296, 21572519, 23594883, 23691485, 24239898, 24727000, 25303710, 25574848, 26644180, 26716413, 27385217, 27821486, 30081903, 32824910, 16189514, 17287340, 17389395, 18083107]
Prkca acts on Anxa2 [BEL-Large-Corpus, HPRD, HPRD-phos, NetworKIN, PhosphoPoint, PhosphoSite, SIGNOR, iPTMnet, phosphoELM; PMID 18578522, 18669648, 20068231, 20166139, 2946940, 17570479, 2174397, 91065537, 11106498, 12962548, 18412141, 20597553, 21115493, 23757730, 15212693]
Igf1r acts on Anxa2 [PhosphoSite, RLIMS-P, Sparser; PMID 15302870, 23555942, 26272794, 26716413, 27821486, 28470457, 30081903, 30738042, 31113450, 32615410]
Map3k4 (Mitogen-activated protein kinase kinase kinase 4) acts on Anxa2 [HPRD, PhosphoPoint, SPIKE; PMID 15881658, 15601262]
Prkcb (Protein kinase C beta type) acts on Anxa2 [HPRD, HPRD-phos, PhosphoPoint, PhosphoSite, SIGNOR, iPTMnet, phosphoELM; PMID 20068231, 8898866]
Cbll1 (E3 ubiquitin-protein ligase Hakai) inhibits Anxa2 [SIGNOR; PMID 31952268]
Lgals3 acts on Anxa2 [Cellinker; PMID 26438086]
Ubap2 (Ubiquitin-associated protein 2) inhibits Anxa2 [SIGNOR; PMID 27121050]
Yes1 (Tyrosine-protein kinase Yes) activates Anxa2 [PhosphoSite, REACH, SIGNOR, Sparser; PMID 33941853]
Signalling regulators without a cited paper, each inhibits Anxa2: Anxa5 [Wang]
Signalling regulators without a cited paper, each acts on Anxa2: Atm [SPIKE]; Prkcd, Prkce, Prkcg [HPRD, PhosphoSite, phosphoELM]
Signalling regulators without a cited paper, each activates Anxa2: Bmx, Prkcz [PhosphoNetworks, Wang]; F3, Fgfr1, Hlf, Htra2, Ifng, Ptk2b [Wang]
Ar (Androgen receptor) regulates transcription of Anxa2 [HTRIdb; PMID 20610535]
Foxp3 (Forkhead box protein P3) regulates transcription of Anxa2 [HTRIdb; PMID 20554955]
Phosphorylation at Ser2 by Prkcb [HPRD, KEA, SIGNOR; PMID 20068231, 8898866]
Phosphorylation at Ser12 by Prkca [PhosphoSite]
Phosphorylation at Ser22 by Prkcb [HPRD, KEA; PMID 20068231, 8898866]
Phosphorylation at Tyr24 by Src [BEL-Large-Corpus, KEA, PhosphoSite, REACH, RLIMS-P, SIGNOR, Sparser, dbPTM, phosphoELM; PMID 2143014, 2415974, 2456953, 88296872, 15212693, 15302870, 20607799, 21237296, 21572519, 23594883, 23691485, 24239898, 24727000, 25303710, 25574848, 26644180, 26716413, 27385217, 27821486, 30081903, 32824910, 17287340, 17389395, 18083107]; Yes1 [PhosphoSite, REACH, SIGNOR, Sparser; PMID 33941853]; Igf1r [PhosphoSite, Sparser; PMID 27821486]
Phosphorylation at Ser26 by Prkca [BEL-Large-Corpus, HPRD, KEA, PhosphoSite, SIGNOR, phosphoELM; PMID 18578522, 18669648, 20068231, 20166139, 2946940, 2174397, 91065537, 15212693]; Prkca [SIGNOR; PMID 2946940]; Prkcb [PhosphoSite]
Binding partners, no direction known: Anxa2 [HINT, IntAct; PMID 26812398, 28669632, 36124719, 18799458]; Ceacam1 [HPRD, SPIKE; PMID 14522961, 16189514]; Ceacam2 [HPRD, SPIKE; PMID 14522961, 16189514]; Ctsb [HPRD, SPIKE; PMID 10777578, 16189514]; Grb2 [HPRD, SPIKE; PMID 7510700, 16189514]; Lypla1 [HPRD, SPIKE; PMID 1531641, 16189514]; Mlh1 [IntAct, Lit-BM-17; PMID 20706999]; Pcna [HINT, Lit-BM-17, SPIKE; PMID 20849852, 12171929, 16189514]; Phb1 [HPRD, Lit-BM-17, SPIKE; PMID 12628297, 16189514]; S100a10 [BioGRID, HINT, HPRD, IntAct, Lit-BM-17, SPIKE; PMID 21372205, 18065419, 23275167, 24457100, 33961781, 9886297, 12660155, 2148288, 8898866, 30021884, 14599294, 18434302, 23415230, 26186194, 16189514]; S100a4 [HINT, HPRD; PMID 28669632, 15788416]; S100a6 [HPRD, SPIKE; PMID 1999197, 16189514]; Wfdc2 [HINT, IntAct; PMID 25362534, 31210752]